Phenylalanine, tyrosine and tryptophan biosynthesis - Rhizosphaericola mali
KEGG pathway arac00400
Organism: Rhizosphaericola mali (Prokaryotes > Bacteria > Bacteroidota > Rhizosphaericola)
Genes are placed on KEGG's reference pathway by orthology. The organism may not use every step.
Class: Metabolism > Amino acid metabolism

Tryptophan biosynthesis, chorismate => tryptophan (module M00023, complete in this genome):
1. Chorismate => Anthranilate. Chorismate + Ammonia <=> Anthranilate + Pyruvate + H2O (R00985, EC 4.1.3.27). Catalysed by anthranilate synthase component I: E0W69_004560; anthranilate synthase component II: E0W69_004570. Alternatively: Chorismate + L-Glutamine <=> Anthranilate + Pyruvate + L-Glutamate (R00986, EC 4.1.3.27). Catalysed by anthranilate synthase component I: E0W69_004560; anthranilate synthase component II: E0W69_004570.
2. Anthranilate <=> N-(5-Phospho-D-ribosyl)anthranilate. N-(5-Phospho-D-ribosyl)anthranilate + Diphosphate <=> Anthranilate + 5-Phospho-alpha-D-ribose 1-diphosphate (R01073, EC 2.4.2.18). Catalysed by anthranilate phosphoribosyltransferase: trpD (E0W69_004575).
3. N-(5-Phospho-D-ribosyl)anthranilate <=> 1-(2-Carboxyphenylamino)-1-deoxy-D-ribulose 5-phosphate (R03509, EC 5.3.1.24). Catalysed by phosphoribosylanthranilate isomerase: E0W69_004590.
4. 1-(2-Carboxyphenylamino)-1-deoxy-D-ribulose 5-phosphate <=> Indoleglycerol phosphate. 1-(2-Carboxyphenylamino)-1-deoxy-D-ribulose 5-phosphate <=> Indoleglycerol phosphate + CO2 + H2O (R03508, EC 4.1.1.48). Catalysed by indole-3-glycerol phosphate synthase: trpC (E0W69_004585).
5. Indoleglycerol phosphate <=> L-Tryptophan. L-Serine + Indoleglycerol phosphate <=> L-Tryptophan + D-Glyceraldehyde 3-phosphate + H2O (R02722, EC 4.2.1.20). Catalysed by tryptophan synthase alpha chain: E0W69_004610; tryptophan synthase beta chain: trpB (E0W69_004605).

Shikimate pathway, phosphoenolpyruvate + erythrose-4P => chorismate (module M00022, partly present):
1. Phosphoenolpyruvate + D-Erythrose 4-phosphate => 2-Dehydro-3-deoxy-D-arabino-heptonate 7-phosphate. Reaction R01826. No gene is listed for this step.
2. 2-Dehydro-3-deoxy-D-arabino-heptonate 7-phosphate => 3-Dehydroquinate. 2-Dehydro-3-deoxy-D-arabino-heptonate 7-phosphate <=> 3-Dehydroquinate + Orthophosphate (R03083, EC 4.2.3.4). Catalysed by 3-dehydroquinate synthase: aroB (E0W69_011480).
3. 3-Dehydroquinate <=> 3-Dehydroshikimate. 3-Dehydroquinate <=> 3-Dehydroshikimate + H2O (R03084, EC 4.2.1.10). Catalysed by 3-dehydroquinate dehydratase II: aroQ (E0W69_014090).
4. 3-Dehydroshikimate <=> Shikimate. Reaction R02413. No gene is listed for this step.
5. Shikimate => Shikimate 3-phosphate. ATP + Shikimate <=> ADP + Shikimate 3-phosphate (R02412, EC 2.7.1.71). Catalysed by shikimate kinase: E0W69_013310.
6. Shikimate 3-phosphate <=> 5-O-(1-Carboxyvinyl)-3-phosphoshikimate. Phosphoenolpyruvate + Shikimate 3-phosphate <=> Orthophosphate + 5-O-(1-Carboxyvinyl)-3-phosphoshikimate (R03460, EC 2.5.1.19). Catalysed by 3-phosphoshikimate 1-carboxyvinyltransferase: aroA (E0W69_011475).
7. 5-O-(1-Carboxyvinyl)-3-phosphoshikimate => Chorismate. 5-O-(1-Carboxyvinyl)-3-phosphoshikimate <=> Chorismate + Orthophosphate (R01714, EC 4.2.3.5). Catalysed by chorismate synthase: E0W69_011465.

Phenylalanine biosynthesis, chorismate => phenylpyruvate => phenylalanine (module M00024, partly present):
1. Chorismate <=> Prephenate (R01715, EC 5.4.99.5). Catalysed by chorismate mutase: E0W69_011485.
2. Prephenate => Phenylpyruvate. Prephenate <=> Phenylpyruvate + H2O + CO2 (R01373, EC 4.2.1.51). Catalysed by prephenate dehydratase: E0W69_011505.
3. Phenylpyruvate <=> L-Phenylalanine. L-Phenylalanine + 2-Oxoglutarate <=> Phenylpyruvate + L-Glutamate (R00694, EC 2.6.1.1, 2.6.1.9). Catalysed by aspartate aminotransferase: E0W69_002410, E0W69_006115, E0W69_018165; histidinol-phosphate aminotransferase: hisC (E0W69_000340), E0W69_012960.

Tyrosine biosynthesis, chorismate => HPP => tyrosine (module M00025, partly present):
1. Chorismate <=> Prephenate. Reaction R01715 (E0W69_011485), as in step 1 of module M00024.
2. Prephenate <=> 3-(4-Hydroxyphenyl)pyruvate. Prephenate + NAD+ <=> 3-(4-Hydroxyphenyl)pyruvate + CO2 + NADH + H+ (R01728, EC 1.3.1.12). Catalysed by prephenate dehydrogenase: E0W69_011495.
3. 3-(4-Hydroxyphenyl)pyruvate <=> L-Tyrosine. L-Tyrosine + 2-Oxoglutarate <=> 3-(4-Hydroxyphenyl)pyruvate + L-Glutamate (R00734, EC 2.6.1.1, 2.6.1.9). Catalysed by aspartate aminotransferase: E0W69_002410, E0W69_006115, E0W69_018165; histidinol-phosphate aminotransferase: hisC, E0W69_012960.

Further reactions:
L-Arogenate => L-Phenylalanine. L-Arogenate <=> L-Phenylalanine + H2O + CO2 (R00691, EC 4.2.1.51). Catalysed by prephenate dehydratase: E0W69_011505.
Indoleglycerol phosphate <=> Indole. Indoleglycerol phosphate <=> Indole + D-Glyceraldehyde 3-phosphate (R02340, EC 4.2.1.20). Catalysed by tryptophan synthase alpha chain: E0W69_004610; tryptophan synthase beta chain: trpB.
Indole => L-Tryptophan. L-Serine + Indole <=> L-Tryptophan + H2O (R00674, EC 4.2.1.20). Catalysed by tryptophan synthase alpha chain: E0W69_004610; tryptophan synthase beta chain: trpB.

Modules complete in this genome:
Tryptophan biosynthesis, chorismate => tryptophan (M00023)
